# Protein biosynthesis > organelle machinery > translation initiation > initiation factor (IF-3)

Organism: Spirodela polyrhiza
Source: MapMan bin assignment (PLAZA 5.0)

Genes assigned to this bin (2):
- Spipo1G0069800
- Spipo10G0013700

Identifier: 17.7.3.4
Parent bin: Protein biosynthesis > organelle machinery > translation initiation
